# Glycerolipid metabolism - Kitasatospora cathayae
KEGG pathway kch00561
Organism: Kitasatospora cathayae (Prokaryotes > Bacteria > Actinomycetota > Kitasatospora)
The steps and any description are KEGG's general ones. This genome's genes are matched to them by orthology.
Only part of this genome's gene assignments is listed here.
Class: Metabolism > Lipid metabolism

Reactions
- Glycerol => sn-Glycerol 3-phosphate. ATP + Glycerol <=> ADP + sn-Glycerol 3-phosphate (R00847, EC 2.7.1.30). Catalysed by glycerol kinase: glpK (O1G21_07350).
- Digalactosyl-diacylglycerol => 1,2-Diacyl-3-beta-D-galactosyl-sn-glycerol. Digalactosyl-diacylglycerol + H2O <=> 1,2-Diacyl-3-beta-D-galactosyl-sn-glycerol + D-Galactose (R04470, EC 3.2.1.22). Catalysed by alpha-galactosidase: O1G21_01695, O1G21_02065, O1G21_32345.
- Glycerone => Glycerone phosphate. Phosphoenolpyruvate + Glycerone <=> Pyruvate + Glycerone phosphate (R01012, EC 2.7.1.121). Catalysed by phosphoenolpyruvate---glycerone phosphotransferase subunit DhaK: dhaK (O1G21_13085); phosphoenolpyruvate---glycerone phosphotransferase subunit DhaL: dhaL (O1G21_13090).
